Fatty acid beta-oxidation in Zingiber officinale

Class: Lipid metabolism. Proteins placed by automatic annotation (unreviewed entries).

Member: enoyl-CoA hydratase (EC 4.2.1.17); 3-hydroxybutyryl-CoA epimerase (EC 5.1.2.3); Delta(3)-Delta(2)-enoyl-CoA isomerase (EC 5.3.3.8). Genes: ZIOFF_045896 (A0A8J5FY39), ZIOFF_031115 (A0A8J5GSA9), ZIOFF_031117 (A0A8J5GUD9), ZIOFF_027245 (A0A8J5H684), ZIOFF_012561 (A0A8J5HKU2), ZIOFF_016540 (A0A8J5HLI1), ZIOFF_041809 (A0A8J5L684)
  a (3S)-3-hydroxyacyl-CoA = a (2E)-enoyl-CoA + H2O [RHEA:16105]
  a 4-saturated-(3S)-3-hydroxyacyl-CoA = a (3E)-enoyl-CoA + H2O [RHEA:20724]
  (3S)-3-hydroxybutanoyl-CoA = (3R)-3-hydroxybutanoyl-CoA [RHEA:21760]
  a (3E)-enoyl-CoA = a 4-saturated (2E)-enoyl-CoA [RHEA:45228]
  a (3Z)-enoyl-CoA = a 4-saturated (2E)-enoyl-CoA [RHEA:45900]
Other members. Genes: ZIOFF_064672 (A0A8J5EZ01), ZIOFF_061702 (A0A8J5EZF8)
